A KEGG organism pathway
Organism: Patella vulgata (common limpet) (Eukaryotes > Animals > other Protostomes > Mollusks)
Derived from the reference map by orthology, which does not show that the pathway is active here.
Only part of this genome's gene assignments is listed here.

[Interactions and regulation (reference wiring, genes placed by orthology)]
* 126807643 [TGFBR1] activates 126814552 [SMAD3].
* ADP activates 126818629 [STK11].
* 126818629 [STK11] activates 126818992 [PRKAA]/126820549 [PRKAB]/126832302 [PRKAG] and 126812475 [FOXO3] by phosphorylation.
* 126818992 [PRKAA]/126820549 [PRKAB]/126832302 [PRKAG] activates 126812475 [FOXO3] by phosphorylation.
* AMP activates 126818629 [STK11].
* 126814577 [SMAD4] activates 126814552 [SMAD3].
* 126823238 [NLK] inhibits 126812475 [FOXO3] by phosphorylation.
* 126810685 [INS] activates 126817983 [INSR].
* 126819521 [HOMER] indirectly activates 126827113 [PIK3CA_B_D] group (126827113 [PIK3CA_B_D], 126828513 [PIK3CA_B_D], 126818331 [PIK3R1_2_3], 126818333 [PIK3R1_2_3], 126818334 [PIK3R1_2_3]).
* 126827113 [PIK3CA_B_D] group activates Phosphatidylinositol-3,4,5-trisphosphate.
* Phosphatidylinositol-3,4,5-trisphosphate activates 126810732 [PDPK1].
* 126810732 [PDPK1] activates 126811745 [IKBKA], 126821849 [AKT] and 126819508 [SGK3] by phosphorylation.
* 126819508 [SGK3] inhibits 126812475 [FOXO3] by phosphorylation.
* 126821849 [AKT] activates 126811745 [IKBKA] by phosphorylation.
* 126821849 [AKT] inhibits 126812475 [FOXO3] by phosphorylation.
* 126811745 [IKBKA] inhibits 126812475 [FOXO3] by phosphorylation.
* 126811745 [IKBKA] inhibits 126810715 [PTEN].
* 126810715 [PTEN] inhibits Phosphatidylinositol-3,4,5-trisphosphate by dephosphorylation.
* 126828751 [P38] activates 126812475 [FOXO3] by phosphorylation.
* 126820865 [CDK2] inhibits 126812475 [FOXO3] by phosphorylation.
* 126827326 [PRMT1] activates 126812475 [FOXO3] by methylation.
* 126812257 [USP7] inhibits 126812475 [FOXO3].
* 126812475 [FOXO3] induces expression of 126817611 [CCNB2]/126831495 [CCNB3], 126810385 [CCND2], 126810318 [PLK1]/126818883 [PLK2]/126829510 [PLK4], 126818256 [GADD45]/126818425 [GADD45], 130010364 [TNFSF6], 126816588 [BNIP3], 126811777 [katE], 126809892 [SOD2], 126810975 [ATM], 126815187 [pckA]/126815188 [pckA], 126820613 [G6PC], 126817634 [KLF2] and 126817700 [FBXO25_32].
* 126811448 [GRB2] activates 126822277 [SOS].
* 126822277 [SOS] activates 126823305 [KRAS].
* 126823305 [KRAS] activates 126827066 [BRAF].
* 126827066 [BRAF] activates 126828385 [MAP2K1] by phosphorylation.
* 126828385 [MAP2K1] activates 126824076 [ERK] by phosphorylation.
* 126824076 [ERK] inhibits 126812475 [FOXO3] by phosphorylation.

[Genes]
* 126827113: phosphatidylinositol 4,5-bisphosphate 3-kinase catalytic subunit alpha isoform [K00922; EC 2.7.1.153]
* 126828513: phosphatidylinositol 4,5-bisphosphate 3-kinase catalytic subunit beta isoform [K00922; EC 2.7.1.153]
* 126820613: glucose-6-phosphatase [K01084; EC 3.1.3.9]
* 126810715: phosphatidylinositol-3,4,5-trisphosphate 3-phosphatase and dual-specificity protein phosphatase PTEN [K01110; EC 3.1.3.16, 3.1.3.48, 3.1.3.67]
* 126815187: phosphoenolpyruvate carboxykinase [GTP] [K01596; EC 4.1.1.32]
* 126815188: phosphoenolpyruvate carboxykinase, cytosolic [GTP] [K01596; EC 4.1.1.32]
* 126820865: cyclin-dependent kinase 2 [K02206; EC 2.7.11.22]
* 126818331: phosphatidylinositol 3-kinase regulatory subunit alpha isoform X1 [K02649]
* 126818333: phosphatidylinositol 3-kinase regulatory subunit gamma [K02649]
* 126818334: phosphatidylinositol 3-kinase regulatory subunit gamma isoform X2 [K02649]
* 126822277: son of sevenless [K03099]
* 126811777: catalase [K03781; EC 1.11.1.6]
* 126818618: F-box and leucine-rich repeat protein 1 (S-phase kinase-associated protein 2) [K03875]
* 126811448: growth factor receptor-bound protein 2 [K04364]
* 126827066: B-Raf proto-oncogene serine/threonine-protein kinase [K04365; EC 2.7.11.1]
* 126828385: mitogen-activated protein kinase kinase 1 [K04368; EC 2.7.12.2]
* 126824076: mitogen-activated protein kinase 1/3 [K04371; EC 2.7.11.24]
* 130010364: tumor necrosis factor ligand superfamily member 6 [K04389]
* 126818256: growth arrest and DNA damage-inducible protein GADD45 alpha [K04402]
* 126818425: growth arrest and DNA damage-inducible protein GADD45 alpha [K04402]
* 126828751: p38 MAP kinase [K04441; EC 2.7.11.24]
* 126821849: RAC serine/threonine-protein kinase [K04456; EC 2.7.11.1]
* 126811745: inhibitor of nuclear factor kappa-B kinase subunit alpha [K04467; EC 2.7.11.10]
* 126823238: nemo like kinase [K04468; EC 2.7.11.24]
* 126830911: E1A/CREB-binding protein [K04498; EC 2.3.1.48]
* 126814577: mothers against decapentaplegic homolog 4 [K04501]
* 126810685: insulin [K04526]
* 126817983: insulin receptor [K04527; EC 2.7.10.1]
* 126809892: superoxide dismutase, Fe-Mn family [K04564; EC 1.15.1.1]
* 126807643: TGF-beta receptor type-1 [K04674; EC 2.7.11.30]
* 126810975: serine-protein kinase ATM [K04728; EC 2.7.11.1]
* 126810405: insulin-like growth factor 1 [K05459]
* 126810732: 3-phosphoinositide-dependent protein kinase 1 [K06276; EC 2.7.11.1]
* 126810318: polo-like kinase 1 [K06631; EC 2.7.11.21]
* 126818992: 5'-AMP-activated protein kinase catalytic subunit alpha-2 isoform X1 [K07198; EC 2.7.11.31]
* 126820549: 5'-AMP-activated protein kinase, regulatory beta subunit [K07199]
* 126832302: 5'-AMP-activated protein kinase, regulatory gamma subunit [K07200]
* 126818629: serine/threonine-protein kinase 11 [K07298; EC 2.7.11.1]
* 126823305: GTPase HRas [K07827]
* 126818883: polo-like kinase 2 [K08861; EC 2.7.11.21]
* 126829510: polo-like kinase 4 [K08863; EC 2.7.11.21]
* 126812475: forkhead box protein O3 [K09408]
* 126810385: G1/S-specific cyclin-D2 [K10151]
* 126817700: F-box protein 25/32 [K10305]
* 126810009: NAD-dependent protein deacetylase sirtuin 1 [K11411; EC 2.3.1.286]
* 126827326: type I protein arginine methyltransferase [K11434; EC 2.1.1.319]
* 126812257: ubiquitin carboxyl-terminal hydrolase 7 [K11838; EC 3.4.19.12]
* 126819508: serum/glucocorticoid-regulated kinase 3 [K13304; EC 2.7.11.1]
* 126819521: homer [K15010]
* 126816588: BCL2/adenovirus E1B 19 kDa protein-interacting protein 3 [K15464]
* 126817634: krueppel-like factor 2 [K17845]
* 126817611: G2/mitotic-specific cyclin-B2 [K21770]
* 126831495: G2/mitotic-specific cyclin-B3 [K21771]
* 126814552: mothers against decapentaplegic homolog 3 [K23605]

Name of this pathway: FoxO signaling pathway - Patella vulgata (common limpet)
KEGG pathway pvul04068
Class: Environmental Information Processing > Signal transduction
